Organism: Eragrostis curvula
Source: MapMan bin assignment (PLAZA 5.0)

Genes assigned to this bin (3):
- EJB05_43665
- EJB05_10374
- EJB05_07073

MapMan bin: Multi-process regulation > circadian clock system > time-of-day-dependent expressed repressor (PRR)
Identifier: 27.1.4
Parent bin: Multi-process regulation > circadian clock system
